# Nucleotide excision repair - Trichophyton verrucosum
KEGG pathway tve03420
Organism: Trichophyton verrucosum (Eukaryotes > Fungi > Ascomycetes > Eurotiomycetes)
Projected from a reference pathway through KEGG orthologs, so not all of it need apply to this organism.
Class: Genetic Information Processing > Replication and repair

Nucleotide excision repair (NER) is a mechanism to recognize and repair bulky DNA damage caused by compounds, environmental carcinogens, and exposure to UV-light. In humans hereditary defects in the NER pathway are linked to at least three diseases: xeroderma pigmentosum (XP), Cockayne syndrome (CS), and trichothiodystrophy (TTD). The repair of damaged DNA involves at least 30 polypeptides within two different sub-pathways of NER known as transcription-coupled repair (TCR-NER) and global genome repair (GGR-NER). TCR refers to the expedited repair of lesions located in the actively transcribed strand of genes by RNA polymerase II (RNAP II). In GGR-NER the first step of damage recognition involves XPC-hHR23B complex together with XPE complex (in prokaryotes, uvrAB complex). The following steps of GGR-NER and TCR-NER are similar.

Genes
TRV_07648: hypothetical protein [K03868; EC 2.3.2.32]
TRV_08069: hypothetical protein [K10609]
TRV_06556: hypothetical protein [K10610]
TRV_06394: hypothetical protein [K10838]
TRV_07185: DNA repair protein Rad4, putative [K10838]
TRV_00140: hypothetical protein [K10839]
TRV_02968: hypothetical protein [K10570]
TRV_07841: hypothetical protein [K10841]
TRV_02753: hypothetical protein [K03006; EC 2.7.7.6]
TRV_00102: hypothetical protein [K03010; EC 2.7.7.6]
TRV_06869: hypothetical protein [K03011]
TRV_01945: hypothetical protein [K03012]
TRV_01312: hypothetical protein [K03013]
TRV_00891: hypothetical protein [K03014]
TRV_04429: DNA-directed RNA polymerase III complex subunit Rpc25 [K03015]
TRV_04927: hypothetical protein [K03016]
TRV_02570: hypothetical protein [K03008]
TRV_00732: hypothetical protein [K02202; EC 2.7.11.22, 2.7.11.23]
TRV_04304: hypothetical protein [K10842]
TRV_01782: hypothetical protein [K06634]
TRV_05968: hypothetical protein [K10843; EC 5.6.2.4]
TRV_00914: hypothetical protein [K10844; EC 5.6.2.3]
TRV_04658: hypothetical protein [K03141]
TRV_05937: hypothetical protein [K03142]
TRV_06076: hypothetical protein [K03143]
TRV_00272: hypothetical protein [K03144]
TRV_01672: hypothetical protein [K10846]
TRV_07906: hypothetical protein [K10847]
TRV_00711: hypothetical protein [K07466]
TRV_01408: possible replication factor-a protein [K10739]
TRV_05859: hypothetical protein [K10848; EC 3.1.-.-]
TRV_05441: hypothetical protein [K10849]
POL3 (TRV_02480): Catalytic subunit of DNA polymerase delta [K02327; EC 2.7.7.7]
TRV_02865: hypothetical protein [K02328]
TRV_02492: hypothetical protein [K03504]
TRV_00602: DNA polymerase delta subunit 4, putative [K03505]
TRV_03251: hypothetical protein [K02324; EC 2.7.7.7]
TRV_03045: DNA polymerase epsilon subunit B, putative [K02325; EC 2.7.7.7]
TRV_02962: CBF/NF-Y family transcription factor, putative [K02326; EC 2.7.7.7]
TRV_03815: hypothetical protein [K04802]
TRV_05323: hypothetical protein [K10754]
TRV_01585: replication factor C subunit [K10755]
TRV_05402: hypothetical protein [K10755]
TRV_05324: hypothetical protein [K10756]
TRV_07502: hypothetical protein [K10756]
TRV_05913: hypothetical protein [K10747; EC 6.5.1.1, 6.5.1.6, 6.5.1.7]

Related pathways
RNA polymerase; Ubiquitin mediated proteolysis
